# Glycine, serine and threonine metabolism - Bacillus rugosus
KEGG pathway bry00260
Organism: Bacillus rugosus (Prokaryotes > Bacteria > Bacilli > Bacillus)
The steps and any description are KEGG's general ones. This genome's genes are matched to them by orthology.
Class: Metabolism > Amino acid metabolism

Serine is derived from 3-phospho-D-glycerate, an intermediate of glycolysis, and glycine is derived from serine. Threonine is an essential amino acid, which animals cannot synthesize. In bacteria and plants, threonine is derived from aspartate.

[Threonine biosynthesis, aspartate => homoserine => threonine (module M00018, complete in this genome)]
(1) L-Aspartate => 4-Phospho-L-aspartate. ATP + L-Aspartate <=> ADP + 4-Phospho-L-aspartate (R00480, EC 2.7.2.4). Catalysed by aspartate kinase: M0696_02195, dapG (M0696_09065), M0696_14260.
(2) 4-Phospho-L-aspartate => L-Aspartate 4-semialdehyde. L-Aspartate 4-semialdehyde + Orthophosphate + NADP+ <=> 4-Phospho-L-aspartate + NADPH + H+ (R02291, EC 1.2.1.11). Catalysed by aspartate-semialdehyde dehydrogenase: asd (M0696_09060).
(3) L-Aspartate 4-semialdehyde <=> L-Homoserine. L-Homoserine + NAD+ <=> L-Aspartate 4-semialdehyde + NADH + H+ (R01773, EC 1.1.1.3). Catalysed by homoserine dehydrogenase: M0696_16230. Alternatively: L-Homoserine + NADP+ <=> L-Aspartate 4-semialdehyde + NADPH + H+ (R01775, EC 1.1.1.3). Catalysed by homoserine dehydrogenase: M0696_16230.
(4) L-Homoserine => O-Phospho-L-homoserine. ATP + L-Homoserine <=> ADP + O-Phospho-L-homoserine (R01771, EC 2.7.1.39). Catalysed by homoserine kinase: thrB (M0696_16220).
(5) O-Phospho-L-homoserine => L-Threonine. O-Phospho-L-homoserine + H2O <=> L-Threonine + Orthophosphate (R01466, EC 4.2.3.1). Catalysed by threonine synthase: thrC (M0696_16225).

[Betaine biosynthesis, choline => betaine (module M00555, complete in this genome)]
(1) Choline => Betaine aldehyde. Choline + NAD+ <=> Betaine aldehyde + NADH + H+ (R08557, EC 1.1.1.1). Catalysed by choline dehydrogenase: gbsB (M0696_15610). Alternatively: Choline + NADP+ <=> Betaine aldehyde + NADPH + H+ (R08558, EC 1.1.1.1). Catalysed by choline dehydrogenase: gbsB.
(2) Betaine aldehyde => Betaine. Betaine aldehyde + NAD+ + H2O <=> Betaine + NADH + 2 H+ (R02565, EC 1.2.1.8). Catalysed by betaine-aldehyde dehydrogenase: betB (M0696_15615). Alternatively: Betaine aldehyde + NADP+ + H2O <=> Betaine + NADPH + 2 H+ (R02566, EC 1.2.1.8). Catalysed by betaine-aldehyde dehydrogenase: betB.

[Serine biosynthesis, glycerate-3P => serine (module M00020, complete in this genome)]
(1) 3-Phospho-D-glycerate <=> 3-Phosphonooxypyruvate. 3-Phospho-D-glycerate + NAD+ <=> 3-Phosphonooxypyruvate + NADH + H+ (R01513, EC 1.1.1.95). Catalysed by D-3-phosphoglycerate dehydrogenase / 2-oxoglutarate reductase: M0696_10040, serA (M0696_11400).
(2) 3-Phosphonooxypyruvate <=> O-Phospho-L-serine. O-Phospho-L-serine + 2-Oxoglutarate <=> 3-Phosphonooxypyruvate + L-Glutamate (R04173, EC 2.6.1.52). Catalysed by phosphoserine aminotransferase: serC (M0696_05640).
(3) O-Phospho-L-serine => L-Serine. O-Phospho-L-serine + H2O <=> L-Serine + Orthophosphate (R00582, EC 3.1.3.3). Catalysed by phosphoserine phosphatase: M0696_14495.

[Glycine cleavage system (module M00621, complete in this genome)]
(1) Glycine + Lipoylprotein <=> [Protein]-S8-aminomethyldihydrolipoyllysine + CO2 (R03425, EC 1.4.4.2). Catalysed by glycine cleavage system P protein (glycine dehydrogenase) subunit 1: gcvPA (M0696_12180); glycine cleavage system P protein (glycine dehydrogenase) subunit 2: gcvPB (M0696_12175).
(2) [Protein]-S8-aminomethyldihydrolipoyllysine + Tetrahydrofolate <=> Dihydrolipoylprotein + 5,10-Methylenetetrahydrofolate + Ammonia (R04125, EC 2.1.2.10). Catalysed by glycine cleavage system T protein (aminomethyltransferase): gcvT (M0696_12185).
(3) Dihydrolipoylprotein => Lipoylprotein. Dihydrolipoylprotein + NAD+ <=> Lipoylprotein + NADH + H+ (R03815, EC 1.8.1.4). Catalysed by dihydrolipoyl dehydrogenase: acoL (M0696_04570), lpdA (M0696_07975), lpdA (M0696_11930).
(4) From the substrate of step 2: Glycine + Tetrahydrofolate => Ammonia + 5,10-Methylenetetrahydrofolate. Glycine + Tetrahydrofolate + NAD+ <=> 5,10-Methylenetetrahydrofolate + Ammonia + CO2 + NADH + H+ (R01221, EC 1.4.1.27). Catalysed by glycine cleavage system P protein (glycine dehydrogenase) subunit 1: gcvPA; glycine cleavage system P protein (glycine dehydrogenase) subunit 2: gcvPB; dihydrolipoyl dehydrogenase: acoL, lpdA; glycine cleavage system T protein (aminomethyltransferase): gcvT; glycine cleavage system H protein: gcvH (M0696_16520).

[Further reactions]
* Glycine <=> L-Serine. 5,10-Methylenetetrahydrofolate + Glycine + H2O <=> Tetrahydrofolate + L-Serine (R00945, EC 2.1.2.1). Catalysed by glycine hydroxymethyltransferase: glyA (M0696_18760).
* L-Serine => Pyruvate. L-Serine <=> Pyruvate + Ammonia (R00220, EC 4.3.1.17, 4.3.1.19). Catalysed by L-serine dehydratase: sdaAB (M0696_08605), sdaAA (M0696_08610); threonine dehydratase: ilvA (M0696_10715).
* L-Cystathionine <=> L-Cysteine. L-Cystathionine + H2O <=> L-Cysteine + Ammonia + 2-Oxobutanoate (R01001, EC 4.4.1.1). Catalysed by cystathionine gamma-lyase / homocysteine desulfhydrase: M0696_13610.
* Glycine <=> L-2-Amino-3-oxobutanoic acid. Acetyl-CoA + Glycine <=> CoA + L-2-Amino-3-oxobutanoic acid (R00371, EC 2.3.1.29). Catalysed by glycine C-acetyltransferase: M0696_09175.
* L-Threonine => 2-Oxobutanoate. L-Threonine <=> 2-Oxobutanoate + Ammonia (R00996, EC 4.3.1.19). Catalysed by threonine dehydratase: ilvA.
* L-Threonine => L-2-Amino-3-oxobutanoic acid. L-Threonine + NAD+ <=> L-2-Amino-3-oxobutanoic acid + NADH + H+ (R01465, EC 1.1.1.103). Catalysed by threonine 3-dehydrogenase: tdh (M0696_09170).
* L-Serine <=> D-Serine (R00589, EC 5.1.1.10). Catalysed by amino-acid racemase: M0696_17345.
* D-Serine <=> Pyruvate. D-Serine <=> Pyruvate + Ammonia (R00221, EC 4.3.1.18). Catalysed by D-serine dehydratase: dsdA (M0696_11775).
* L-Serine => Phosphatidylserine. CDP-diacylglycerol + L-Serine <=> CMP + Phosphatidylserine (R01800, EC 2.7.8.8). Catalysed by CDP-diacylglycerol---serine O-phosphatidyltransferase: pssA (M0696_01360).
* L-Serine => L-Tryptophan. L-Serine + Indoleglycerol phosphate <=> L-Tryptophan + D-Glyceraldehyde 3-phosphate + H2O (R02722, EC 4.2.1.20). Catalysed by tryptophan synthase alpha chain: trpA (M0696_11175); tryptophan synthase beta chain: trpB (M0696_11180).
* D-Glycerate <=> Hydroxypyruvate. D-Glycerate + NAD+ <=> Hydroxypyruvate + NADH + H+ (R01388, EC 1.1.1.81). Catalysed by glyoxylate/hydroxypyruvate/2-ketogluconate reductase: M0696_17555.
* D-Glycerate <=> Hydroxypyruvate. D-Glycerate + NADP+ <=> Hydroxypyruvate + NADPH + H+ (R01392, EC 1.1.1.79, 1.1.1.81). Catalysed by glyoxylate/hydroxypyruvate/2-ketogluconate reductase: M0696_17555.
* D-Glycerate => 2-Phospho-D-glycerate. D-Glycerate + ATP <=> 2-Phospho-D-glycerate + ADP (R08572, EC 2.7.1.165). Catalysed by glycerate 2-kinase: M0696_20385.
* 2-Phospho-D-glycerate <=> 3-Phospho-D-glycerate (R01518, EC 5.4.2.12). Catalysed by 2,3-bisphosphoglycerate-independent phosphoglycerate mutase: gpmI (M0696_17080).

[Compounds on the reference map, across all species]
CO2; Ammonia; Pyruvate; Glycine; Glyoxylate; L-Aspartate; L-Serine; L-Tryptophan; L-Cysteine; Tetrahydrofolate; 2-Oxobutanoate; Choline; 5,10-Methylenetetrahydrofolate; Hydroxypyruvate; L-Threonine; 3-Phospho-D-glycerate; Sarcosine; D-Glycerate; L-Homoserine; Creatine; 5-Aminolevulinate; L-Aspartate 4-semialdehyde; Methylglyoxal; Betaine aldehyde; Guanidinoacetate; 2-Phospho-D-glycerate; Betaine; D-Serine; 1,3-Diaminopropane; O-Phospho-L-serine; N,N-Dimethylglycine; O-Phospho-L-homoserine; [Protein]-S8-aminomethyldihydrolipoyllysine; Aminoacetone; Lipoylprotein; L-Cystathionine; Phosphatidylserine; Dihydrolipoylprotein; 4-Phospho-L-aspartate; (R)-1-Aminopropan-2-ol; 3-Phosphonooxypyruvate; L-2,4-Diaminobutanoate; L-2-Amino-3-oxobutanoic acid; L-Allothreonine; Ectoine; N(gamma)-Acetyldiaminobutyrate; 5-Hydroxyectoine; N(alpha)-Acetyl-L-2,4-diaminobutyrate; (2S,3S)-2-Acetamido-3-hydroxy-4-aminobutyrate; 4-Amino-L-allothreonine

[Modules complete in this genome]
* Serine biosynthesis, glycerate-3P => serine (M00020)
* Threonine biosynthesis, aspartate => homoserine => threonine (M00018)
* Betaine biosynthesis, choline => betaine (M00555)
* Glycine cleavage system (M00621)

[Related pathways]
* Glycolysis / Gluconeogenesis; Citrate cycle (TCA cycle); Purine metabolism; Alanine, aspartate and glutamate metabolism; Cysteine and methionine metabolism; Valine, leucine and isoleucine biosynthesis; Lysine biosynthesis; Arginine and proline metabolism; Cyanoamino acid metabolism; D-Amino acid metabolism; Glycerophospholipid metabolism; Sphingolipid metabolism; Pyruvate metabolism; Glyoxylate and dicarboxylate metabolism; Propanoate metabolism; Methane metabolism; Porphyrin metabolism; Sulfur metabolism
